S-adenosylmethioninamine biosynthesis in Thermococcus piezophilus

Class: Amine and polyamine biosynthesis. Proteins placed by automatic annotation (unreviewed entries).

Sub-pathway: S-adenosylmethioninamine from S-adenosyl-L-methionine
Step 1 of 1: adenosylmethionine decarboxylase (EC 4.1.1.50). Genes: speH (A7C91_03375, A0A172WG62)
  S-adenosyl-L-methionine + H(+) = S-adenosyl 3-(methylsulfanyl)propylamine + CO2 [RHEA:15981]
